superpathway of pyrimidine deoxyribonucleotides de novo biosynthesis (E. coli) in Undaria pinnatifida
Subsystem of 16bestgem Undaria pinnatifida, a genome-scale metabolic model of Undaria pinnatifida. It holds 10 reactions and 54 genes.

1. CDPREDUCT-RXN
   CDP + a reduced thioredoxin => dCDP + an oxidized thioredoxin + H2O  (cytosol)
   Genes: (UNPIN0025CG0280) or (UNPIN0037CG0160) or (UNPIN1254CG0010) or (UNPIN0001CG0560) or (UNPIN0658CG0020 and UNPIN0668CG0030) or (UNPIN0675CG0070) or (UNPIN0658CG0020 and UNPIN0668CG0030 and UNPIN0032CG0410) or (UNPIN0032CG0410) or (UNPIN1489CG0030) or (UNPIN0675CG0070 and UNPIN1254CG0010) or (UNPIN0039CG0040) or (UNPIN0032CG0280) or (UNPIN1489CG0030 and UNPIN1254CG0010 and UNPIN0032CG0280 and UNPIN0025CG0280 and UNPIN0675CG0070) or (UNPIN2265CG0010)

2. ATP:nucleoside-diphosphate phosphatransferase (DCDPKIN-RXN)
   ATP + dCDP => ADP + dCTP  (cytosol)
   Genes: (UNPIN1599CG0050) or (UNPIN1254CG0010) or (UNPIN0007CG0140) or (UNPIN0497CG0040 and UNPIN2367CG0020) or (UNPIN0188CG0270) or (UNPIN0098CG0240) or (UNPIN0675CG0070) or (UNPIN0001CG0490) or (UNPIN0043CG0060) or (UNPIN0025CG0280) or (UNPIN0006CG0570) or (UNPIN0029CG0330) or (UNPIN1489CG0030) or (UNPIN0188CG0270 and UNPIN0007CG0140) or (UNPIN0675CG0070 and UNPIN1254CG0010) or (UNPIN0002CG0710) or (UNPIN0848CG0030 and UNPIN0159CG0240) or (UNPIN1489CG0030 and UNPIN1254CG0010 and UNPIN0032CG0280 and UNPIN0025CG0280 and UNPIN0675CG0070) or (UNPIN0006CG0570 and UNPIN0497CG0040 and UNPIN2367CG0020) or (UNPIN2265CG0010) or (UNPIN1599CG0040)

3. RIBONUCLEOSIDE-DIP-REDUCTII-RXN
   CDP + a reduced NrdH glutaredoxin-like protein => dCDP + an oxidized NrdH glutaredoxin-like protein + H2O  (cytosol)
   Genes: (UNPIN0025CG0280) or (UNPIN0658CG0020 and UNPIN0668CG0030) or (UNPIN0037CG0160) or (UNPIN0675CG0070 and UNPIN1254CG0010)

4. RXN0-722
   UDP + a reduced NrdH glutaredoxin-like protein => dUDP + an oxidized NrdH glutaredoxin-like protein + H2O  (cytosol)
   Genes: (UNPIN0037CG0160) or (UNPIN0675CG0070 and UNPIN1254CG0010) or (UNPIN0025CG0280) or (UNPIN0658CG0020 and UNPIN0668CG0030)

5. ATP:nucleoside-diphosphate phosphatransferase (DUDPKIN-RXN)
   ATP + dUDP => ADP + dUTP  (cytosol)
   Genes: (UNPIN0007CG0140) or (UNPIN0043CG0060) or (UNPIN1599CG0050) or (UNPIN0025CG0280) or (UNPIN0098CG0240) or (UNPIN0675CG0070) or (UNPIN0001CG0490) or (UNPIN1254CG0010) or (UNPIN0188CG0270) or (UNPIN1489CG0030) or (UNPIN0029CG0330) or (UNPIN0497CG0040 and UNPIN2367CG0020) or (UNPIN0006CG0570) or (UNPIN0188CG0270 and UNPIN0007CG0140) or (UNPIN0002CG0710) or (UNPIN0848CG0030 and UNPIN0159CG0240) or (UNPIN1489CG0030 and UNPIN1254CG0010 and UNPIN0032CG0280 and UNPIN0025CG0280 and UNPIN0675CG0070) or (UNPIN0006CG0570 and UNPIN0497CG0040 and UNPIN2367CG0020) or (UNPIN0675CG0070 and UNPIN1254CG0010) or (UNPIN2265CG0010) or (UNPIN1599CG0040)

6. nucleotide diphosphatase (DUTP-PYROP-RXN)
   dUTP + H2O => H+ + dUMP + diphosphate  (cytosol)
   Genes: (UNPIN0091CG0230) or (UNPIN0003CG0220) or (UNPIN1945CG0010 and UNPIN0684CG0010) or (UNPIN0060CG0300) or (UNPIN0003CG0210) or (UNPIN0105CG0120 and UNPIN2679CG0030 and UNPIN0061CG0360) or (UNPIN2994CG0020 and UNPIN0453CG0040) or (UNPIN0081CG0190) or (UNPIN0655CG0040) or (UNPIN0286CG0090) or (UNPIN1945CG0010) or (UNPIN0250CG0120) or (UNPIN2994CG0020) or (UNPIN0117CG0090) or (UNPIN0045CG0240) or (UNPIN0113CG0020) or (UNPIN1408CG0050 and UNPIN0641CG0070) or (UNPIN0060CG0310)

7. 5,10-Methylenetetrahydrofolate:dUMP C-methyltransferase (THYMIDYLATESYN-RXN)
   a 5,10-methylenetetrahydrofolate + dUMP => dTMP + a 7,8-dihydrofolate  (cytosol)
   Genes: (UNPIN0043CG0430) or (UNPIN0419CG0040) or (UNPIN0166CG0090) or (UNPIN0056CG0280) or (UNPIN0704CG0040)

8. ATP:dTMP phosphotransferase (DTMPKI-RXN)
   ATP + dTMP => ADP + dTDP  (cytosol)
   Genes: (UNPIN1331CG0090) or (UNPIN0186CG0030)

9. ATP:nucleoside-diphosphate phosphatransferase (DTDPKIN-RXN)
   ATP + dTDP => dTTP + ADP  (cytosol)
   Genes: (UNPIN0497CG0040 and UNPIN2367CG0020) or (UNPIN0006CG0570) or (UNPIN0188CG0270 and UNPIN0007CG0140) or (UNPIN0098CG0240) or (UNPIN1489CG0030 and UNPIN1254CG0010 and UNPIN0032CG0280 and UNPIN0025CG0280 and UNPIN0675CG0070) or (UNPIN0043CG0060) or (UNPIN0001CG0490) or (UNPIN0006CG0570 and UNPIN0497CG0040 and UNPIN2367CG0020) or (UNPIN0025CG0280) or (UNPIN1599CG0050) or (UNPIN0675CG0070) or (UNPIN1254CG0010) or (UNPIN0007CG0140) or (UNPIN0188CG0270) or (UNPIN0029CG0330) or (UNPIN1489CG0030) or (UNPIN0675CG0070 and UNPIN1254CG0010) or (UNPIN0002CG0710) or (UNPIN0848CG0030 and UNPIN0159CG0240) or (UNPIN2265CG0010) or (UNPIN1599CG0040)

10. UDPREDUCT-RXN
   UDP + a reduced thioredoxin => dUDP + an oxidized thioredoxin + H2O  (cytosol)
   Genes: (UNPIN1254CG0010) or (UNPIN0001CG0560) or (UNPIN0675CG0070) or (UNPIN0658CG0020 and UNPIN0668CG0030) or (UNPIN0025CG0280) or (UNPIN0037CG0160) or (UNPIN1489CG0030 and UNPIN1254CG0010 and UNPIN0032CG0280 and UNPIN0025CG0280 and UNPIN0675CG0070) or (UNPIN0039CG0040) or (UNPIN0032CG0410) or (UNPIN1489CG0030) or (UNPIN0675CG0070 and UNPIN1254CG0010) or (UNPIN0658CG0020 and UNPIN0668CG0030 and UNPIN0032CG0410) or (UNPIN0032CG0280) or (UNPIN2265CG0010)